Terpenoid backbone biosynthesis in unclassified Anaeroplasmataceae (metagenomic species pangenome msp_2010)
Subsystem of Gut microbiome atlas model msp_2010, a genome-scale metabolic model of unclassified Anaeroplasmataceae (metagenomic species pangenome msp_2010). It holds 15 reactions.
The model file names no subsystems; reactions are grouped by the subsystem or pathway that their identifiers have in BiGG, VMH, KEGG or MetaCyc, so a group may be only a fragment of its pathway.

1. (R)-Mevalonate:NAD+ oxidoreductase (CoA-acetylating), EC 1.1.1.88
   2 NAD + CoA + Mevalonic acid <=> 2 NADH + 2 H+ + HMG-CoA  (cytosol)

2. ATP:(R)-mevalonate 5-phosphotransferase, EC 2.7.1.36
   ATP + Mevalonic acid => ADP + 5-phosphomevalonate  (cytosol)

3. ATP:(R)-5-phosphomevalonate phosphotransferase, EC 2.7.4.2
   ATP + 5-phosphomevalonate <=> ADP + 5-diphosphomevalonate  (cytosol)

4. ATP:(R)-5-diphosphomevalonate carboxy-lyase (dehydrating), EC 4.1.1.33
   ATP + 5-diphosphomevalonate => ADP + Phosphate + CO2 + Isopentenyldiphosphate  (cytosol)

5. Isopentenyl-diphosphate delta3-delta2-isomerase, EC 5.3.3.2
   Isopentenyldiphosphate <=> DMAPP  (cytosol)

6. Dimethylallyl-diphosphate:isopentenyl-diphosphate, EC 2.5.1.1, 2.5.1.10, 2.5.1.29
   Isopentenyldiphosphate + DMAPP => PPi + Geranyldiphosphate  (cytosol)

7. Geranyl-diphosphate:isopentenyl-diphosphate geranyltrans-transferase, EC 2.5.1.1, 2.5.1.10, 2.5.1.29
   Isopentenyldiphosphate + Geranyldiphosphate => PPi + Farnesyldiphosphate  (cytosol)

8. decaprenyl synthase, EC 2.5.1.91
   7 Isopentenyldiphosphate + Farnesyldiphosphate => 7 PPi + all trans Decaprenyl diphosphate  (cytosol)

9. CTP: 2-C-Methyl-D-erythritol 4-phosphate cytidylyltransferase, EC 2.7.7.60
   CTP + 2-C-methyl-D-erythritol4-phosphate <=> PPi + 4--cytidine5-diphospho-2-C-methyl-D-erythritol  (cytosol)

10. ATP: 4-(Cytidine 5'-diphospho)-2-C-methyl-D-erythritol, EC 2.7.1.148
   ATP + 4--cytidine5-diphospho-2-C-methyl-D-erythritol <=> ADP + 2-phospho-4--cytidine5-diphospho-2-C-methyl-D-erythritol  (cytosol)

11. 2-Phospho-4-(cytidine 5'-diphospho)-2-C-methyl-D-erythritol, EC 4.6.1.12
   CMP + 2-C-methyl-D-erythritol2-4-cyclodiphosphate => 2-phospho-4--cytidine5-diphospho-2-C-methyl-D-erythritol  (cytosol)

12. 1-Deoxy-D-xylulose-5-phosphate isomeroreductase, EC 1.1.1.267
   NADP + 2-C-methyl-D-erythritol4-phosphate <=> NADPH + H+ + 1-deoxy-D-xylulose5-phosphate  (cytosol)

13. (E)-4-hydroxy-3-methylbut-2-en-1-yl-diphosphate:oxidized ferredoxinoxidoreductase (hydrating), EC 1.17.7.1
   2-C-methyl-D-erythritol2-4-cyclodiphosphate + 2 Reducedferredoxin <=> H2O + 1-Hydroxy-2-methyl-2-butenyl 4-diphosphate + 2 Oxidizedferredoxin  (cytosol)

14. isopentenyl-diphosphate:NAD(P)+ oxidoreductase, EC 1.17.1.2
   NADPH + H+ + 1-Hydroxy-2-methyl-2-butenyl 4-diphosphate => H2O + NADP + Isopentenyldiphosphate  (cytosol)

15. 1-hydroxy-2-methyl-2-(E)-butenyl 4-diphosphate reductase (dmpp), EC 1.17.1.2
   NADH + H+ + 1-Hydroxy-2-methyl-2-butenyl 4-diphosphate => H2O + NAD + DMAPP  (cytosol)